Organism: Orbilia oligospora ATCC 24927. Proteins placed by automatic annotation (unreviewed entries).

Sub-pathway: (R)-mevalonate from acetyl-CoA
Step 3 of 3: hydroxymethylglutaryl-CoA reductase (NADPH) (EC 1.1.1.34). Genes: AOL_s00080g111 (G1XE76)
  (R)-mevalonate + 2 NADP(+) + CoA = (3S)-3-hydroxy-3-methylglutaryl-CoA + 2 NADPH + 2 H(+) [RHEA:15989]

Pathway: (R)-mevalonate biosynthesis (metabolic intermediate biosynthesis) in Orbilia oligospora ATCC 24927.
